Cell wall organisation > hemicellulose > heteromannan > biosynthesis > mannan biosynthesis accessory protein
Phyllostachys edulis, MapMan bin assignment (PLAZA 5.0)

Identifier: 21.2.3.1.2
Parent bin: Cell wall organisation > hemicellulose > heteromannan > biosynthesis

Genes assigned to this bin (2):
- PH02Gene12651
- PH02Gene04664
